MapMan bin: Protein translocation > peroxisome > importomer translocation system > receptor monoubiquitination system > ubiquitin ligase component Pex12
Species: Tarenaya hassleriana
Database: MapMan bin assignment (PLAZA 5.0)
Identifier: 23.4.1.3.2
Parent bin: Protein translocation > peroxisome > importomer translocation system > receptor monoubiquitination system

Genes assigned to this bin (1):
- THA.LOC104820770
